AGORA2 Serratia marcescens subsp marcescens Db11: Ubiquinone and other terpenoid-quinone biosynthesis
Organism: Serratia marcescens subsp marcescens Db11
24 reactions and 24 genes.

1. oxidoreductase, EC 1.14.13.-
   2-Octaprenyl-3-methyl-6-methoxy-1,4-benzoquinone + NADPH + O2 → H2O + NADP+ + 2-Octaprenyl-3-methyl-5-hydroxy-6-methoxy-1,4-benzoquinone  (cytosol)
   Genes: g.245248.CDS.108 or g.245248.CDS.3245

2. S-adenosylmethione:2-demthylmenaquinole methyltransferase (menaquinone 8), EC 2.1.1.163
   2-Demethylmenaquinol 8 + S-Adenosyl-L-methionine → S-Adenosyl-L-homocysteine + H+ + Menaquinol 8  (cytosol)
   Genes: 615.1.peg.3906

3. S-adenosylmethione:2-demthylmenaquinone methyltransferase (menaquinone 8)
   2-Demethylmenaquinone 8 + S-Adenosyl-L-methionine ⇌ S-Adenosyl-L-homocysteine + H+ + Menaquinone 8  (cytosol)
   Genes: g.245248.CDS.4521

4. 2-heptaprenyl-1,4-naphthoquinone methyltransferase (EC 2.1.1.163), EC 2.1.1.-
   S-Adenosyl-L-methionine + Demethylphylloquinone ⇌ S-Adenosyl-L-homocysteine + H+ + phylloquinone  (cytosol)
   Genes: g.245248.CDS.4521 or g.245248.CDS.4521

5. Chorismate pyruvate lyase, EC 4.1.3.40
   chorismate → 4-hydroxybenzoate + Pyruvate  (cytosol)
   Genes: 615.1.peg.1933

6. Hydroxybenzoate octaprenyltransferase, EC 2.5.1.39
   4-hydroxybenzoate + all-trans-Octaprenyl diphosphate → 3-Octaprenyl-4-hydroxybenzoate + Diphosphate  (cytosol)
   Genes: 615.1.peg.1934

7. Octaprenyl-hydroxybenzoate decarboxylase, EC 4.1.1.-
   3-Octaprenyl-4-hydroxybenzoate + H+ → 2-Octaprenylphenol + CO2  (cytosol)
   Genes: 615.1.peg.3130 and 615.1.peg.3918

8. R04987, EC 1.14.13.-
   2-Octaprenylphenol + H+ + NADPH + O2 → 2-Octaprenyl-6-hydroxyphenol + H2O + NADP+  (cytosol)
   Genes: g.245248.CDS.4103

9. 2-octaprenyl-6-hydroxyphenol methylase, EC 2.1.1.222, 2.1.1.64
   2-Octaprenyl-6-hydroxyphenol + S-Adenosyl-L-methionine → 2-Octaprenyl-6-methoxyphenol + S-Adenosyl-L-homocysteine + H+  (cytosol)
   Genes: 615.1.peg.3196

10. 2-octaprenyl-6-methoxyphenol hydroxylase, EC 1.14.13.-
   2-Octaprenyl-6-methoxyphenol + O2 → 2-Octaprenyl-6-methoxy-1,4-benzoquinone + H2O  (cytosol)
   Genes: g.245248.CDS.3206

11. 2-octaprenyl-6-methoxyphenol hydroxylase
   2-Octaprenyl-6-methoxyphenol + 0.5 O2 → 2-Octaprenyl-6-methoxy-1,4-benzoquinol  (cytosol)
   Genes: 615.1.peg.2409

12. 2-Octaprenyl-6-methoxy-benzoquinol methylase, EC 2.1.1.201
   2-Octaprenyl-6-methoxy-1,4-benzoquinol + S-Adenosyl-L-methionine → 2-Octaprenyl-3-methyl-6-methoxy- 1,4-benzoquinol + S-Adenosyl-L-homocysteine + H+  (cytosol)
   Genes: 615.1.peg.3906

13. 2-Octaprenyl-3-methyl-6-methoxy-1,4-benzoquinol hydroxylase
   2-Octaprenyl-3-methyl-6-methoxy- 1,4-benzoquinol + 0.5 O2 → 2-Octaprenyl-3-methyl-5-hydroxy-6-methoxy-1,4-benzoquinol  (cytosol)
   Genes: 615.1.peg.2410 or 615.1.peg.5311

14. 3-Dimethylubiquinonol 3-methyltransferase, EC 2.1.1.64
   2-Octaprenyl-3-methyl-5-hydroxy-6-methoxy-1,4-benzoquinol + S-Adenosyl-L-methionine → S-Adenosyl-L-homocysteine + H+ + Ubiquinol-8  (cytosol)
   Genes: 615.1.peg.3196

15. 2-Octaprenylphenol hydroxylase
   2-Octaprenylphenol + 0.5 O2 → 2-Octaprenyl-6-hydroxyphenol  (cytosol)
   Genes: 615.1.peg.3908

16. isochorismate synthase, EC 5.4.99.6
   chorismate ⇌ Isochorismate  (cytosol)
   Genes: g.245248.CDS.2418

17. 2-succinyl-5-enolpyruvyl-6-hydroxy-3-cyclohexene-1-carboxylic-acid synthase, EC 2.2.1.9
   2-Oxoglutarate + H+ + Isochorismate → 2-Succinyl-5-enolpyruvyl-6-hydroxy-3-cyclohexene-1-carboxylate + CO2  (cytosol)
   Genes: 615.1.peg.3181

18. 2-succinyl-6-hydroxy-2,4-cyclohexadiene-1-carboxylate synthase, EC 4.2.99.20
   2-Succinyl-5-enolpyruvyl-6-hydroxy-3-cyclohexene-1-carboxylate → 2-Succinyl-6-hydroxy-2,4-cyclohexadiene-1-carboxylate + Pyruvate  (cytosol)
   Genes: 615.1.peg.3182

19. O-succinylbenzoate-CoA synthase, EC 4.2.1.-
   2-Succinyl-6-hydroxy-2,4-cyclohexadiene-1-carboxylate → H2O + o-Succinylbenzoate  (cytosol)
   Genes: 615.1.peg.3184

20. o-succinylbenzoate-CoA ligase, EC 6.2.1.26
   ATP + CoA + o-Succinylbenzoate → AMP + Diphosphate + O-Succinylbenzoyl-CoA  (cytosol)
   Genes: 615.1.peg.3185

21. 1,4-dihydroxy-2-naphthoyl-CoA synthase
   H+ + O-Succinylbenzoyl-CoA → 1,4-Dihydroxy-2-naphthoyl-CoA + H2O  (cytosol)
   Genes: 615.1.peg.3183

22. 1,4-dihydroxy-2-naphthoyl-CoA hydrolase
   1,4-Dihydroxy-2-naphthoyl-CoA + H2O → CoA + 1,4-Dihydroxy-2-naphthoate + H+  (cytosol)
   Genes: 615.1.peg.352

23. 1,4-dihydroxy-2-naphthoate octaprenyltransferase
   1,4-Dihydroxy-2-naphthoate + all-trans-Octaprenyl diphosphate → 2-Demethylmenaquinone 8 + CO2 + H+ + Diphosphate  (cytosol)
   Genes: 615.1.peg.3519

24. naphthoate synthase, EC 4.1.3.36
   O-Succinylbenzoyl-CoA → CoA + 1,4-Dihydroxy-2-naphthoate  (cytosol)
   Genes: g.245248.CDS.2547

Genes: g.245248.CDS.108, g.245248.CDS.3245, g.245248.CDS.3206, 615.1.peg.3906, g.245248.CDS.4521, 615.1.peg.1933, 615.1.peg.3519, 615.1.peg.3183, 615.1.peg.3196, 615.1.peg.1934, g.245248.CDS.2418, 615.1.peg.352, g.245248.CDS.4103, g.245248.CDS.2547, 615.1.peg.2410, 615.1.peg.5311, 615.1.peg.2409, 615.1.peg.3130, 615.1.peg.3918, 615.1.peg.3908, 615.1.peg.3181, 615.1.peg.3182, 615.1.peg.3185, 615.1.peg.3184